Complex: Predicted complex ATP9B-LAT-MGAT2-NSUN5 and others
Organism: Homo sapiens
Complex Portal accession: CPX-18775

Components:
TP53I11 (Tumor protein p53-inducible protein 11, UniProt O14683)
LAT (Linker for activation of T-cells family member 1, UniProt O43561)
SLC25A17 (Peroxisomal membrane protein PMP34, UniProt O43808)
ATP9B (Probable phospholipid-transporting ATPase IIB, UniProt O43861)
TSPAN8 (Tetraspanin-8, UniProt P19075)
MGAT2 (Alpha-1,6-mannosyl-glycoprotein 2-beta-N-acetylglucosaminyltransferase, UniProt Q10469)
ZDHHC20 (Palmitoyltransferase ZDHHC20, UniProt Q5W0Z9)
SNX19 (Sorting nexin-19, UniProt Q92543)
NSUN5 (28S rRNA (cytosine-C(5))-methyltransferase, UniProt Q96P11)
SLC30A3 (Probable proton-coupled zinc antiporter SLC30A3, UniProt Q99726)
ZDHHC3 (Palmitoyltransferase ZDHHC3, UniProt Q9NYG2)

hu.MAP: huMAP3_09792.1
Evidence: machine learning method evidence used in automatic assertion (ECO:0008004)